Pathway: Mannose type O-glycan biosynthesis - Microbacterium arborescens
KEGG pathway mark00515
Organism: Microbacterium arborescens (Prokaryotes > Bacteria > Actinomycetota > Microbacterium)
Derived from the reference map by orthology, which does not show that the pathway is active here.
Class: Metabolism > Glycan biosynthesis and metabolism

[Reactions]
* Dolichyl phosphate D-mannose + [Protein]-L-serine => (Man)1 (Ser/Thr)1. Dolichyl phosphate D-mannose + [Protein]-L-serine <=> Dolichyl phosphate + G13027 (R07620, EC 2.4.1.109). Catalysed by dolichyl-phosphate-mannose-protein mannosyltransferase: QUC20_09575.
